Photosynthesis > calvin cycle > ribulose-1,5-bisphosphat carboxylase/oxygenase (RuBisCo) activity > RuBisCo assembly > CPN60 chaperonin heterodimer
Miscanthus sinensis, MapMan bin assignment (PLAZA 5.0)

Identifier: 1.2.1.2.1
Parent bin: Photosynthesis > calvin cycle > ribulose-1,5-bisphosphat carboxylase/oxygenase (RuBisCo) activity > RuBisCo assembly
Child terms with annotated genes: Photosynthesis > calvin cycle > ribulose-1,5-bisphosphat carboxylase/oxygenase (RuBisCo) activity > RuBisCo assembly > CPN60 chaperonin heterodimer > subunit alpha (6); Photosynthesis > calvin cycle > ribulose-1,5-bisphosphat carboxylase/oxygenase (RuBisCo) activity > RuBisCo assembly > CPN60 chaperonin heterodimer > subunit beta (5)

Photosynthesis > calvin cycle > ribulose-1,5-bisphosphat carboxylase/oxygenase (RuBisCo) activity > RuBisCo assembly > CPN60 chaperonin heterodimer > subunit alpha (6):
Misin03G122900, Misin04G124100, Misin16G001700, Misin16G103700, Misin17G112500, MisinT057300

Photosynthesis > calvin cycle > ribulose-1,5-bisphosphat carboxylase/oxygenase (RuBisCo) activity > RuBisCo assembly > CPN60 chaperonin heterodimer > subunit beta (5):
- Misin02G415600
- Misin07G338000
- Misin18G018700
- Misin19G012700
- MisinT361600
